Organism: Escherichia coli O127:H6 str. E2348/69. Proteins placed by automatic annotation (unreviewed entries).

Sub-pathway: L-proline from L-glutamate 5-semialdehyde
Step 1 of 1: pyrroline-5-carboxylate reductase (EC 1.5.1.2). Genes: proC (E2348C_0322, B7UJL0)
  L-proline + NADP(+) = (S)-1-pyrroline-5-carboxylate + NADPH + 2 H(+) [RHEA:14109]
  L-proline + NAD(+) = (S)-1-pyrroline-5-carboxylate + NADH + 2 H(+) [RHEA:14105]

Pathway: L-proline biosynthesis (amino-acid biosynthesis) in Escherichia coli O127:H6 str. E2348/69.
